Unassigned in Bacteroides stercoris ERR2230103
Subsystem of AGORA2 Bacteroides stercoris ERR2230103, a genome-scale metabolic model of Bacteroides stercoris ERR2230103, version 2.01. It holds 4 reactions and 7 genes.

1. Oxaloacetate Decarboxylase, EC 1.1.1.38, 1.1.1.40, 4.1.1.-, 4.1.1.3
   proton + Oxaloacetate → Carbon dioxide + Pyruvate  (cytosol)
   Genes: ERR2230103.contigs.RAST.CDS.1971 or (ERR2230103.contigs.RAST.CDS.967 or ERR2230103.contigs.RAST.CDS.1970) or ERR2230103.contigs.RAST.CDS.1969

2. ATP:(R)-Glycerate 3-Phosphotransferase Ec:2.7.1.31
   ATP + D-glycerate → 3-Phospho-D-glycerate + ADP + proton  (cytosol)
   Genes: ERR2230103.contigs.RAST.CDS.678 or ERR2230103.contigs.RAST.CDS.931

3. Isocitrate:NADP+ Oxidoreductase (Decarboxylating) Ec:1.1.1.42
   Isocitrate + Nicotinamide adenine dinucleotide phosphate ⇌ oxalatosuccinate(3-) + proton + Nicotinamide adenine dinucleotide phosphate - reduced  (cytosol)
   Genes: ERR2230103.contigs.RAST.CDS.3010

4. Oxalosuccinate:NADP+ Oxidoreductase (Decarboxylating) Ec:1.1.1.42
   oxalatosuccinate(3-) + proton → 2-Oxoglutarate + Carbon dioxide  (cytosol)
   Genes: ERR2230103.contigs.RAST.CDS.3010